Osmoregulated periplasmic glucan (OPG) biosynthesis in Pseudovibrio axinellae

Class: Glycan metabolism. Proteins placed by automatic annotation (unreviewed entries).

Other members. Genes: mdoG (PsAD2_04195, A0A165TVK5)
